One subsystem of EMBL GEMs Natronincola ferrireducens DSM 18346, a genome-scale metabolic model of Natronincola ferrireducens DSM 18346: 113 reactions and 14 genes.
The model file names no subsystems; reactions are grouped by the subsystem or pathway that their identifiers have in BiGG, VMH, KEGG or MetaCyc, so a group may be only a fragment of its pathway.

- Dodecanoyl-ACP (n-C12:0ACP) + H+ + Phosphate → Acyl carrier protein + Dodecanoly-phosphate (n-C12:0) in the cytosol. Acyl-(acyl carrier protein):phosphate acyltransferase (C12:0), encoded by WP_090552208.1.
- Dodecanoly-phosphate (n-C12:0) + Glycerol 3-phosphate → 1-dodecanoyl-sn-glycerol 3-phosphate + H+ + Phosphate in the cytosol. Acyl-phosphate:glycerol-3-phosphate acyltransferase (C12:0), encoded by WP_090552030.1.
- 1-dodecanoyl-sn-glycerol 3-phosphate + Dodecanoyl-ACP (n-C12:0ACP) → Acyl carrier protein + 1,2-didodecanoyl-sn-glycerol 3-phosphate in the cytosol. 1-tetradecanoyl-sn-glycerol 3-phosphate O-acyltransferase (n-C12:0) (EC 2.3.1.51), encoded by WP_090551109.1.
- CTP + H+ + 1,2-didodecanoyl-sn-glycerol 3-phosphate → CDP-1,2-didodecanoylglycerol + Diphosphate in the cytosol. CDP-diacylglycerol synthetase (n-C12:0) (EC 2.7.7.41), encoded by WP_090552468.1 or WP_090552505.1.
- CDP-1,2-didodecanoylglycerol + Glycerol 3-phosphate → CMP + H+ + Phosphatidylglycerophosphate (didodecanoyl, n-C12:0) in the cytosol. Phosphatidylglycerol synthase (n-C12:0) (EC 2.7.8.5), encoded by WP_090550952.1 or WP_090552554.1.
- CDP-1,2-didodecanoylglycerol + L-Serine → CMP + H+ + Phosphatidylserine (didodecanoyl, n-C12:0) in the cytosol. Phosphatidylserine syntase (n-C12:0) (EC 2.7.8.8), encoded by WP_090551593.1.
- H+ + Phosphatidylserine (didodecanoyl, n-C12:0) → CO2 + Phosphatidylethanolamine (didodecanoyl, n-C12:0) in the cytosol. Phosphatidylserine decarboxylase (n-C12:0) (EC 4.1.1.65), encoded by WP_090553861.1.
- H+ + Myristoyl-ACP (n-C14:0ACP) + Phosphate → Acyl carrier protein + Tetradecanoyl-phosphate (n-C14:0) in the cytosol. Acyl-(acyl carrier protein):phosphate acyltransferase (C14:0), encoded by WP_090552208.1.
- Glycerol 3-phosphate + Tetradecanoyl-phosphate (n-C14:0) → 1-tetradecanoyl-sn-glycerol 3-phosphate + H+ + Phosphate in the cytosol. Acyl-phosphate:glycerol-3-phosphate acyltransferase (C14:0), encoded by WP_090552030.1.
- 1-tetradecanoyl-sn-glycerol 3-phosphate + Myristoyl-ACP (n-C14:0ACP) → Acyl carrier protein + 1,2-ditetradecanoyl-sn-glycerol 3-phosphate in the cytosol. 1-tetradecanoyl-sn-glycerol 3-phosphate O-acyltransferase (n-C14:0) (EC 2.3.1.51), encoded by WP_090551109.1.
- CTP + H+ + 1,2-ditetradecanoyl-sn-glycerol 3-phosphate → CDP-1,2-ditetradecanoylglycerol + Diphosphate in the cytosol. CDP-diacylglycerol synthetase (n-C14:0) (EC 2.7.7.41), encoded by WP_090552468.1 or WP_090552505.1.
- CDP-1,2-ditetradecanoylglycerol + Glycerol 3-phosphate → CMP + H+ + Phosphatidylglycerophosphate (ditetradecanoyl, n-C14:0) in the cytosol. Phosphatidylglycerol synthase (n-C14:0), encoded by WP_090550952.1 or WP_090552554.1.
- H2O + Phosphatidylglycerophosphate (ditetradecanoyl, n-C14:0) → Phosphatidylglycerol (ditetradecanoyl, n-C14:0) + Phosphate in the cytosol. Phosphatidylglycerol phosphate phosphatase (n-C14:0), no gene assigned.
- CDP-1,2-ditetradecanoylglycerol + L-Serine → CMP + H+ + Phosphatidylserine (ditetradecanoyl, n-C14:0) in the cytosol. Phosphatidylserine syntase (n-C14:0), encoded by WP_090551593.1.
- H+ + Phosphatidylserine (ditetradecanoyl, n-C14:0) → CO2 + Phosphatidylethanolamine (ditetradecanoyl, n-C14:0) in the cytosol. Phosphatidylserine decarboxylase (n-C14:0), encoded by WP_090553861.1.
- H+ + Phosphate + Cis-tetradec-7-enoyl-[acyl-carrier protein] (n-C14:1) → Acyl carrier protein + Tetradecanoyl-phosphate (n-C14:1) in the cytosol. Acyl-(acyl carrier protein):phosphate acyltransferase (C14:1), encoded by WP_090552208.1.
- H2O + Tetradecanoyl-phosphate (n-C14:1) → 2 H+ + Phosphate + Tetradecenoate (n-C14:1) in the cytosol. Acylphosphatase (C14:1), no gene assigned.
- 2-Acyl-sn-glycero-3-phosphoethanolamine (n-C14:1) + ATP + Tetradecenoate (n-C14:1) → AMP + Phosphatidylethanolamine (ditetradec-7-enoyl, n-C14:1) + Diphosphate in the cytosol. 2-acyl-glycerophospho-ethanolamine acyltransferase (n-C14:1), no gene assigned.
- H+ + Palmitoyl-ACP (n-C16:0ACP) + Phosphate → Acyl carrier protein + Hexadecanoyl-phosphate (n-C16:0) in the cytosol. Acyl-(acyl carrier protein):phosphate acyltransferase (C16:0), encoded by WP_090552208.1.
- Glycerol 3-phosphate + Hexadecanoyl-phosphate (n-C16:0) → 1-hexadecanoyl-sn-glycerol 3-phosphate + H+ + Phosphate in the cytosol. Acyl-phosphate:glycerol-3-phosphate acyltransferase (C16:0), encoded by WP_090552030.1.
- 1-hexadecanoyl-sn-glycerol 3-phosphate + Palmitoyl-ACP (n-C16:0ACP) → Acyl carrier protein + 1,2-dihexadecanoyl-sn-glycerol 3-phosphate in the cytosol. 1-hexadecanoyl-sn-glycerol 3-phosphate O-acyltransferase (n-C16:0) (EC 2.3.1.51), encoded by WP_090551109.1.
- CTP + H+ + 1,2-dihexadecanoyl-sn-glycerol 3-phosphate → CDP-1,2-dihexadecanoylglycerol + Diphosphate in the cytosol. CDP-diacylglycerol synthetase (n-C16:0) (EC 2.7.7.41), encoded by WP_090552468.1 or WP_090552505.1.
- CDP-1,2-dihexadecanoylglycerol + Glycerol 3-phosphate → CMP + H+ + Phosphatidylglycerophosphate (dihexadecanoyl, n-C16:0) in the cytosol. Phosphatidylglycerol synthase (n-C16:0) (EC 2.7.8.5), encoded by WP_090550952.1 or WP_090552554.1.
- CDP-1,2-dihexadecanoylglycerol + L-Serine → CMP + H+ + Phosphatidylserine (dihexadecanoyl, n-C16:0) in the cytosol. Phosphatidylserine syntase (n-C16:0) (EC 2.7.8.8), encoded by WP_090551593.1.
- H+ + Phosphatidylserine (dihexadecanoyl, n-C16:0) → CO2 + Phosphatidylethanolamine (dihexadecanoyl, n-C16:0) in the cytosol. Phosphatidylserine decarboxylase (n-C16:0) (EC 4.1.1.65), encoded by WP_090553861.1.
- H+ + Cis-hexadec-9-enoyl-[acyl-carrier protein] (n-C16:1) + Phosphate → Acyl carrier protein + Hexadecanoyl-phosphate (n-C16:1) in the cytosol. Acyl-(acyl carrier protein):phosphate acyltransferase (C16:1), encoded by WP_090552208.1.
- Glycerol 3-phosphate + Hexadecanoyl-phosphate (n-C16:1) → 1-hexadec-9-enoyl-sn-glycerol 3-phosphate + H+ + Phosphate in the cytosol. Acyl-phosphate:glycerol-3-phosphate acyltransferase (C16:1), encoded by WP_090552030.1.
- 1-hexadec-9-enoyl-sn-glycerol 3-phosphate + Cis-hexadec-9-enoyl-[acyl-carrier protein] (n-C16:1) → Acyl carrier protein + 1,2-dihexadec-9-enoyl-sn-glycerol 3-phosphate in the cytosol. 1-hexadec-7-enoyl-sn-glycerol 3-phosphate O-acyltransferase (n-C16:1) (EC 2.3.1.51), encoded by WP_090551109.1.
- CTP + H+ + 1,2-dihexadec-9-enoyl-sn-glycerol 3-phosphate → CDP-1,2-dihexadec-9-enoylglycerol + Diphosphate in the cytosol. CDP-diacylglycerol synthetase (n-C16:1) (EC 2.7.7.41), encoded by WP_090552468.1 or WP_090552505.1.
- CDP-1,2-dihexadec-9-enoylglycerol + Glycerol 3-phosphate → CMP + H+ + Phosphatidylglycerophosphate (dihexadec-9-enoyl, n-C16:1) in the cytosol. Phosphatidylglycerol synthase (n-C16:1) (EC 2.7.8.5), encoded by WP_090550952.1 or WP_090552554.1.
- H2O + Phosphatidylglycerophosphate (dihexadec-9-enoyl, n-C16:1) → Phosphatidylglycerol (dihexadec-9-enoyl, n-C16:1) + Phosphate in the cytosol. Phosphatidylglycerol phosphate phosphatase (n-C16:1) (EC 3.1.3.27), no gene assigned.
- H+ + Octadecanoyl-ACP (n-C18:0ACP) + Phosphate → Acyl carrier protein + Octadecanoyl-phosphate (n-C18:0) in the cytosol. Acyl-(acyl carrier protein):phosphate acyltransferase (C18:0), encoded by WP_090552208.1.
- Glycerol 3-phosphate + Octadecanoyl-phosphate (n-C18:0) → 1-octadecanoyl-sn-glycerol 3-phosphate + H+ + Phosphate in the cytosol. Acyl-phosphate:glycerol-3-phosphate acyltransferase (C18:0), encoded by WP_090552030.1.
- 1-octadecanoyl-sn-glycerol 3-phosphate + Octadecanoyl-ACP (n-C18:0ACP) → Acyl carrier protein + 1,2-dioctadecanoyl-sn-glycerol 3-phosphate in the cytosol. 1-octadecanoyl-sn-glycerol 3-phosphate O-acyltransferase (n-C18:0) (EC 2.3.1.51), encoded by WP_090551109.1.
- CTP + H+ + 1,2-dioctadecanoyl-sn-glycerol 3-phosphate → CDP-1,2-dioctadecanoylglycerol + Diphosphate in the cytosol. CDP-diacylglycerol synthetase (n-C18:0) (EC 2.7.7.41), encoded by WP_090552468.1 or WP_090552505.1.
- CDP-1,2-dioctadecanoylglycerol + Glycerol 3-phosphate → CMP + H+ + Phosphatidylglycerophosphate (dioctadecanoyl, n-C18:0) in the cytosol. Phosphatidylglycerol synthase (n-C18:0) (EC 2.7.8.5), encoded by WP_090550952.1 or WP_090552554.1.
- H2O + Phosphatidylglycerophosphate (dioctadecanoyl, n-C18:0) → Phosphatidylglycerol (dioctadecanoyl, n-C18:0) + Phosphate in the cytosol. Phosphatidylglycerol phosphate phosphatase (n-C18:0) (EC 3.1.3.27), no gene assigned.
- CDP-1,2-dioctadecanoylglycerol + L-Serine → CMP + H+ + Phosphatidylserine (dioctadecanoyl, n-C18:0) in the cytosol. Phosphatidylserine syntase (n-C18:0) (EC 2.7.8.8), encoded by WP_090551593.1.
- H+ + Phosphatidylserine (dioctadecanoyl, n-C18:0) → CO2 + Phosphatidylethanolamine (dioctadecanoyl, n-C18:0) in the cytosol. Phosphatidylserine decarboxylase (n-C18:0) (EC 4.1.1.65), encoded by WP_090553861.1.
- H+ + Cis-octadec-11-enoyl-[acyl-carrier protein] (n-C18:1) + Phosphate → Acyl carrier protein + Octadecanoyl-phosphate (n-C18:1) in the cytosol. Acyl-(acyl carrier protein):phosphate acyltransferase (C18:1), encoded by WP_090552208.1.
- Glycerol 3-phosphate + Octadecanoyl-phosphate (n-C18:1) → 1-octadec-11-enoyl-sn-glycerol 3-phosphate + H+ + Phosphate in the cytosol. Acyl-phosphate:glycerol-3-phosphate acyltransferase (C18:1), encoded by WP_090552030.1.
- 1-octadec-11-enoyl-sn-glycerol 3-phosphate + Cis-octadec-11-enoyl-[acyl-carrier protein] (n-C18:1) → Acyl carrier protein + 1,2-dioctadec-11-enoyl-sn-glycerol 3-phosphate in the cytosol. 1-octadec-7-enoyl-sn-glycerol 3-phosphate O-acyltransferase (n-C18:1) (EC 2.3.1.51), encoded by WP_090551109.1.
- CTP + H+ + 1,2-dioctadec-11-enoyl-sn-glycerol 3-phosphate → CDP-1,2-dioctadec-11-enoylglycerol + Diphosphate in the cytosol. CDP-diacylglycerol synthetase (n-C18:1) (EC 2.7.7.41), encoded by WP_090552468.1 or WP_090552505.1.
- CDP-1,2-dioctadec-11-enoylglycerol + Glycerol 3-phosphate → CMP + H+ + Phosphatidylglycerophosphate (dioctadec-11-enoyl, n-C18:1) in the cytosol. Phosphatidylglycerol synthase (n-C18:1) (EC 2.7.8.5), encoded by WP_090550952.1 or WP_090552554.1.
- H2O + Phosphatidylglycerophosphate (dioctadec-11-enoyl, n-C18:1) → Phosphatidylglycerol (dioctadec-11-enoyl, n-C18:1) + Phosphate in the cytosol. Phosphatidylglycerol phosphate phosphatase (n-C18:1) (EC 3.1.3.27), no gene assigned.
- CDP-1,2-dioctadec-11-enoylglycerol + L-Serine → CMP + H+ + Phosphatidylserine (dioctadec-11-enoyl, n-C18:1) in the cytosol. Phosphatidylserine syntase (n-C18:1) (EC 2.7.8.8), encoded by WP_090551593.1.
- H+ + Phosphatidylserine (dioctadec-11-enoyl, n-C18:1) → CO2 + Phosphatidylethanolamine (dioctadec-11-enoyl, n-C18:1) in the cytosol. Phosphatidylserine decarboxylase (n-C18:1) (EC 4.1.1.65), encoded by WP_090553861.1.
- 1,2-Diacyl-sn-glycerol (didodecanoyl, n-C12:0) + ATP → ADP + H+ + 1,2-didodecanoyl-sn-glycerol 3-phosphate in the cytosol. Diacylglycerol kinase (n-C12:0), encoded by WP_090551224.1 or WP_090551786.1.
- 1,2-Diacyl-sn-glycerol (ditetradecanoyl, n-C14:0) + ATP → ADP + H+ + 1,2-ditetradecanoyl-sn-glycerol 3-phosphate in the cytosol. Diacylglycerol kinase (n-C14:0), encoded by WP_090551224.1 or WP_090551786.1.
- 1,2-Diacyl-sn-glycerol (ditetradec-7-enoyl, n-C14:1) + ATP → ADP + H+ + 1,2-ditetradec-7-enoyl-sn-glycerol 3-phosphate in the cytosol. Diacylglycerol kinase (n-C14:1), encoded by WP_090551224.1.
- CTP + H+ + 1,2-ditetradec-7-enoyl-sn-glycerol 3-phosphate → CDP-1,2-ditetradec-7-enoylglycerol + Diphosphate in the cytosol. CDP-diacylglycerol synthetase (n-C14:1) (EC 2.7.7.41), encoded by WP_090552468.1.
- CDP-1,2-ditetradec-7-enoylglycerol + Glycerol 3-phosphate → CMP + H+ + Phosphatidylglycerophosphate (ditetradec-7-enoyl, n-C14:1) in the cytosol. Phosphatidylglycerol synthase (n-C14:1), encoded by WP_090550952.1.
- H2O + Phosphatidylglycerophosphate (ditetradec-7-enoyl, n-C14:1) → Phosphatidylglycerol (ditetradec-7-enoyl, n-C14:1) + Phosphate in the cytosol. Phosphatidylglycerol phosphate phosphatase (n-C14:1), no gene assigned.
- 1,2-Diacyl-sn-glycerol (dihexadecanoyl, n-C16:0) + ATP → ADP + H+ + 1,2-dihexadecanoyl-sn-glycerol 3-phosphate in the cytosol. Diacylglycerol kinase (n-C16:0) (EC 2.7.1.107), encoded by WP_090551224.1 or WP_090551786.1.
- 1,2-Diacyl-sn-glycerol (dihexadec-9-enoyl, n-C16:1) + ATP → ADP + H+ + 1,2-dihexadec-9-enoyl-sn-glycerol 3-phosphate in the cytosol. Diacylglycerol kinase (n-C16:1), encoded by WP_090551224.1 or WP_090551786.1.
- 1,2-Diacyl-sn-glycerol (dioctadecanoyl, n-C18:0) + ATP → ADP + H+ + 1,2-dioctadecanoyl-sn-glycerol 3-phosphate in the cytosol. Diacylglycerol kinase (n-C18:0), encoded by WP_090551224.1 or WP_090551786.1.
- 1,2-Diacyl-sn-glycerol (dioctadec-11-enoyl, n-C18:1) + ATP → ADP + H+ + 1,2-dioctadec-11-enoyl-sn-glycerol 3-phosphate in the cytosol. Diacylglycerol kinase (n-C18:1), encoded by WP_090551224.1 or WP_090551786.1.
- 2-Acyl-sn-glycero-3-phosphoethanolamine (n-C14:0) + H2O → Sn-Glycero-3-phosphoethanolamine + H+ + Tetradecanoate (n-C14:0) in the cytosol. Lysophospholipase L2 (2-acylglycerophosphoethanolamine, n-C14:0), no gene assigned.
- Sn-Glycero-3-phosphoethanolamine + H2O → Ethanolamine + Glycerol 3-phosphate + H+ in the cytosol. Glycerophosphodiester phosphodiesterase (Glycerophosphoethanolamine) (EC 3.1.4.46), encoded by WP_090549900.1.
- Dodecanoyl-ACP (n-C12:0ACP) + Glycerol 3-phosphate → 1-dodecanoyl-sn-glycerol 3-phosphate + Acyl carrier protein in the cytosol. Glycerol-3-phosphate acyltransferase (C12:0) (EC 2.3.1.15), encoded by WP_090552208.1.
- Glycerol 3-phosphate + Myristoyl-ACP (n-C14:0ACP) → 1-tetradecanoyl-sn-glycerol 3-phosphate + Acyl carrier protein in the cytosol. Glycerol-3-phosphate acyltransferase (C14:0) (EC 2.3.1.15), encoded by WP_090552208.1.
- Glycerol 3-phosphate + Palmitoyl-ACP (n-C16:0ACP) → 1-hexadecanoyl-sn-glycerol 3-phosphate + Acyl carrier protein in the cytosol. Glycerol-3-phosphate acyltransferase (C16:0) (EC 2.3.1.15), encoded by WP_090552208.1.
- Glycerol 3-phosphate + Cis-hexadec-9-enoyl-[acyl-carrier protein] (n-C16:1) → 1-hexadec-9-enoyl-sn-glycerol 3-phosphate + Acyl carrier protein in the cytosol. Glycerol-3-phosphate acyltransferase (C16:1) (EC 2.3.1.15), encoded by WP_090552208.1.
- Glycerol 3-phosphate + Octadecanoyl-ACP (n-C18:0ACP) → 1-octadecanoyl-sn-glycerol 3-phosphate + Acyl carrier protein in the cytosol. Glycerol-3-phosphate acyltransferase (C18:0) (EC 2.3.1.15), encoded by WP_090552208.1.
- Glycerol 3-phosphate + Cis-octadec-11-enoyl-[acyl-carrier protein] (n-C18:1) → 1-octadec-11-enoyl-sn-glycerol 3-phosphate + Acyl carrier protein in the cytosol. Glycerol-3-phosphate acyltransferase (C18:1) (EC 2.3.1.15), encoded by WP_090552208.1.
- Glycerol 3-phosphate + NAD+ ⇌ Dihydroxyacetone phosphate + H+ + NADH in the cytosol. Glycerol-3-phosphate dehydrogenase (NAD) (EC 1.1.1.94), encoded by WP_090549914.1 or WP_090552035.1.
- 2-Acyl-sn-glycero-3-phosphoethanolamine (n-C18:0) + H2O → Sn-Glycero-3-phosphoethanolamine + H+ + Octadecanoate (n-C18:0) in the cytosol. Lysophospholipase L2 (2-acylglycerophosphoethanolamine, n-C18:0) (EC 3.1.1.5), no gene assigned.
- 2-Acyl-sn-glycero-3-phosphoethanolamine (n-C18:1) + H2O → Sn-Glycero-3-phosphoethanolamine + H+ + Octadecenoate (n-C18:1) in the cytosol. Lysophospholipase L2 (2-acylglycerophosphoethanolamine, n-C18:1), no gene assigned.
- 2-Acyl-sn-glycero-3-phosphoglycerol (n-C12:0) + H2O → Dodecanoate (n-C12:0) + Glycerophosphoglycerol + H+ in the cytosol. Lysophospholipase L2 (2-acylglycerophosphoglycerol, n-C12:0), no gene assigned.
- Glycerophosphoglycerol + H2O → Glycerol + Glycerol 3-phosphate + H+ in the cytosol. Glycerophosphodiester phosphodiesterase (Glycerophosphoglycerol) (EC 3.1.4.46), encoded by WP_090549900.1.
- 2-Acyl-sn-glycero-3-phosphoglycerol (n-C14:0) + H2O → Glycerophosphoglycerol + H+ + Tetradecanoate (n-C14:0) in the cytosol. Lysophospholipase L2 (2-acylglycerophosphoglycerol, n-C14:0), no gene assigned.
- 2-Acyl-sn-glycero-3-phosphoglycerol (n-C16:0) + H2O → Glycerophosphoglycerol + H+ + Hexadecanoate (n-C16:0) in the cytosol. Lysophospholipase L2 (2-acylglycerophosphoglycerol, n-C16:0), no gene assigned.
- 2-Acyl-sn-glycero-3-phosphoglycerol (n-C16:1) + H2O → Glycerophosphoglycerol + H+ + Hexadecenoate (n-C16:1) in the cytosol. Lysophospholipase L2 (2-acylglycerophosphoglycerol, n-C16:1), no gene assigned.
- 2-Acyl-sn-glycero-3-phosphoglycerol (n-C18:0) + H2O → Glycerophosphoglycerol + H+ + Octadecanoate (n-C18:0) in the cytosol. Lysophospholipase L2 (2-acylglycerophosphoglycerol, n-C18:0), no gene assigned.
- 2-Acyl-sn-glycero-3-phosphoglycerol (n-C18:1) + H2O → Glycerophosphoglycerol + H+ + Octadecenoate (n-C18:1) in the cytosol. Lysophospholipase L2 (2-acylglycerophosphoglycerol, n-C18:1), no gene assigned.
- H2O + 1,2-didodecanoyl-sn-glycerol 3-phosphate → 1,2-Diacyl-sn-glycerol (didodecanoyl, n-C12:0) + Phosphate in the periplasm. Phosphatidate phosphatase (periplasmic, n-C12:0), no gene assigned.
- H2O + 1,2-dihexadecanoyl-sn-glycerol 3-phosphate → 1,2-Diacyl-sn-glycerol (dihexadecanoyl, n-C16:0) + Phosphate in the periplasm. Phosphatidate phosphatase (periplasmic, n-C16:0) (EC 3.1.3.4), no gene assigned.
- H2O + Phosphatidylglycerophosphate (didodecanoyl, n-C12:0) → Phosphatidylglycerol (didodecanoyl, n-C12:0) + Phosphate in the periplasm. Phosphatidylglycerol phosphate phosphatase (periplasm, n-C14:0) (EC 3.1.3.27), no gene assigned.
- H2O + Phosphatidylglycerol (didodecanoyl, n-C12:0) → 2-Acyl-sn-glycero-3-phosphoglycerol (n-C12:0) + Dodecanoate (n-C12:0) + H+ in the periplasm. Phospholipase A1 (phosphatidylglycerol, n-C12:0) (periplasm), no gene assigned.
- H2O + Phosphatidylglycerophosphate (ditetradecanoyl, n-C14:0) → Phosphatidylglycerol (ditetradecanoyl, n-C14:0) + Phosphate in the periplasm. Phosphatidylglycerol phosphate phosphatase (periplasm, n-C14:0), no gene assigned.
- 2 Phosphatidylglycerol (ditetradecanoyl, n-C14:0) ⇌ Cardiolipin (tetratetradecanoyl, n-C14:0) + Glycerol in the periplasm. Cardiolipin synthase (periplasmic, n-C14:0), no gene assigned.
- Cardiolipin (tetratetradecanoyl, n-C14:0) + H2O → H+ + 1,2-ditetradecanoyl-sn-glycerol 3-phosphate + Phosphatidylglycerol (ditetradecanoyl, n-C14:0) in the periplasm. Cardiolipin hydrolase (periplasm, n-C14:0), no gene assigned.
- H2O + 1,2-ditetradecanoyl-sn-glycerol 3-phosphate → 1,2-Diacyl-sn-glycerol (ditetradecanoyl, n-C14:0) + Phosphate in the periplasm. Phosphatidate phosphatase (periplasmic, n-C14:0), no gene assigned.
- H2O + Phosphatidylglycerol (ditetradecanoyl, n-C14:0) → 2-Acyl-sn-glycero-3-phosphoglycerol (n-C14:0) + H+ + Tetradecanoate (n-C14:0) in the periplasm. Phospholipase A1 (phosphatidylglycerol, n-C14:0) (periplasm), no gene assigned.
- 2 Phosphatidylglycerol (ditetradec-7-enoyl, n-C14:1) ⇌ Cardiolipin (tetratetradec-7-enoyl, n-C14:1) + Glycerol in the periplasm. Cardiolipin synthase (periplasmic, n-C14:1), no gene assigned.
- Cardiolipin (tetratetradec-7-enoyl, n-C14:1) + H2O → H+ + 1,2-ditetradec-7-enoyl-sn-glycerol 3-phosphate + Phosphatidylglycerol (ditetradec-7-enoyl, n-C14:1) in the periplasm. Cardiolipin hydrolase (periplasm, n-C14:1), no gene assigned.
- H2O + 1,2-ditetradec-7-enoyl-sn-glycerol 3-phosphate → 1,2-Diacyl-sn-glycerol (ditetradec-7-enoyl, n-C14:1) + Phosphate in the periplasm. Phosphatidate phosphatase (periplasmic, n-C14:1), no gene assigned.
- 2 Phosphatidylglycerol (dihexadec-9-enoyl, n-C16:1) ⇌ Cardiolipin (tetrahexadec-9-enoyl, n-C16:1) + Glycerol in the periplasm. Cardiolipin synthase (periplasmic, n-C16:1), no gene assigned.
- Cardiolipin (tetrahexadec-9-enoyl, n-C16:1) + H2O → H+ + 1,2-dihexadec-9-enoyl-sn-glycerol 3-phosphate + Phosphatidylglycerol (dihexadec-9-enoyl, n-C16:1) in the periplasm. Cardiolipin hydrolase (periplasm, n-C16:1), no gene assigned.
- H2O + 1,2-dihexadec-9-enoyl-sn-glycerol 3-phosphate → 1,2-Diacyl-sn-glycerol (dihexadec-9-enoyl, n-C16:1) + Phosphate in the periplasm. Phosphatidate phosphatase (periplasmic, n-C16:1), no gene assigned.
- H2O + Phosphatidylglycerol (dihexadec-9-enoyl, n-C16:1) → 2-Acyl-sn-glycero-3-phosphoglycerol (n-C16:1) + H+ + Hexadecenoate (n-C16:1) in the periplasm. Phospholipase A1 (phosphatidylglycerol, n-C16:1) (periplasm), no gene assigned.
- 2 Phosphatidylglycerol (dioctadecanoyl, n-C18:0) ⇌ Cardiolipin (tetraoctadecanoyl, n-C18:0) + Glycerol in the periplasm. Cardiolipin synthase (periplasmic, n-C18:0), no gene assigned.
- Cardiolipin (tetraoctadecanoyl, n-C18:0) + H2O → H+ + 1,2-dioctadecanoyl-sn-glycerol 3-phosphate + Phosphatidylglycerol (dioctadecanoyl, n-C18:0) in the periplasm. Cardiolipin hydrolase (periplasm, n-C18:0), no gene assigned.
- H2O + 1,2-dioctadecanoyl-sn-glycerol 3-phosphate → 1,2-Diacyl-sn-glycerol (dioctadecanoyl, n-C18:0) + Phosphate in the periplasm. Phosphatidate phosphatase (periplasmic, n-C18:0), no gene assigned.
- H2O + Phosphatidylglycerol (dioctadecanoyl, n-C18:0) → 2-Acyl-sn-glycero-3-phosphoglycerol (n-C18:0) + H+ + Octadecanoate (n-C18:0) in the periplasm. Phospholipase A1 (phosphatidylglycerol, n-C18:0) (periplasm), no gene assigned.
- 2 Phosphatidylglycerol (dioctadec-11-enoyl, n-C18:1) ⇌ Cardiolipin (tetraoctadec-11-enoyl, n-C18:1) + Glycerol in the periplasm. Cardiolipin synthase (periplasmic, n-C18:1), no gene assigned.
- Cardiolipin (tetraoctadec-11-enoyl, n-C18:1) + H2O → H+ + 1,2-dioctadec-11-enoyl-sn-glycerol 3-phosphate + Phosphatidylglycerol (dioctadec-11-enoyl, n-C18:1) in the periplasm. Cardiolipin hydrolase (periplasm, n-C18:1), no gene assigned.
- H2O + 1,2-dioctadec-11-enoyl-sn-glycerol 3-phosphate → 1,2-Diacyl-sn-glycerol (dioctadec-11-enoyl, n-C18:1) + Phosphate in the periplasm. Phosphatidate phosphatase (periplasmic, n-C18:1), no gene assigned.
- H2O + Phosphatidylglycerol (dioctadec-11-enoyl, n-C18:1) → 2-Acyl-sn-glycero-3-phosphoglycerol (n-C18:1) + H+ + Octadecenoate (n-C18:1) in the periplasm. Phospholipase A1 (phosphatidylglycerol, n-C18:1) (periplasm), no gene assigned.
- H2O + Phosphatidylglycerophosphate (ditetradec-7-enoyl, n-C14:1) → Phosphatidylglycerol (ditetradec-7-enoyl, n-C14:1) + Phosphate in the periplasm. Phosphatidylglycerol phosphate phosphatase (periplasm, n-C14:1), no gene assigned.
- H2O + Phosphatidylglycerophosphate (dihexadecanoyl, n-C16:0) → Phosphatidylglycerol (dihexadecanoyl, n-C16:0) + Phosphate in the periplasm. Phosphatidylglycerol phosphate phosphatase (periplasm, n-C16:0) (EC 3.1.3.27), no gene assigned.
- H2O + Phosphatidylglycerol (dihexadecanoyl, n-C16:0) → 2-Acyl-sn-glycero-3-phosphoglycerol (n-C16:0) + H+ + Hexadecanoate (n-C16:0) in the periplasm. Phospholipase A1 (phosphatidylglycerol, n-C16:0) (periplasm), no gene assigned.
- H2O + Phosphatidylglycerophosphate (dihexadec-9-enoyl, n-C16:1) → Phosphatidylglycerol (dihexadec-9-enoyl, n-C16:1) + Phosphate in the periplasm. Phosphatidylglycerol phosphate phosphatase (periplasm, n-C16:1) (EC 3.1.3.27), no gene assigned.
- H2O + Phosphatidylglycerophosphate (dioctadecanoyl, n-C18:0) → Phosphatidylglycerol (dioctadecanoyl, n-C18:0) + Phosphate in the periplasm. Phosphatidylglycerol phosphate phosphatase (periplasm, n-C18:0) (EC 3.1.3.27), no gene assigned.
- H2O + Phosphatidylglycerophosphate (dioctadec-11-enoyl, n-C18:1) → Phosphatidylglycerol (dioctadec-11-enoyl, n-C18:1) + Phosphate in the periplasm. Phosphatidylglycerol phosphate phosphatase (periplasm, n-C18:1) (EC 3.1.3.27), no gene assigned.
- H2O + Phosphatidylethanolamine (ditetradecanoyl, n-C14:0) → 2-Acyl-sn-glycero-3-phosphoethanolamine (n-C14:0) + H+ + Tetradecanoate (n-C14:0) in the periplasm. Phospholipase A1 (phosphatidylethanolamine, n-C14:0) (periplasm), no gene assigned.
- H2O + Phosphatidylethanolamine (ditetradec-7-enoyl, n-C14:1) → 2-Acyl-sn-glycero-3-phosphoethanolamine (n-C14:1) + H+ + Tetradecenoate (n-C14:1) in the periplasm. Phospholipase A1 (phosphatidylethanolamine, n-C14:1) (periplasm), no gene assigned.
- H2O + Phosphatidylethanolamine (dioctadecanoyl, n-C18:0) → 2-Acyl-sn-glycero-3-phosphoethanolamine (n-C18:0) + H+ + Octadecanoate (n-C18:0) in the periplasm. Phospholipase A1 (phosphatidylethanolamine, n-C18:0) (periplasm) (EC 3.1.1.32), no gene assigned.
- H2O + Phosphatidylethanolamine (dioctadec-11-enoyl, n-C18:1) → 2-Acyl-sn-glycero-3-phosphoethanolamine (n-C18:1) + H+ + Octadecenoate (n-C18:1) in the periplasm. Phospholipase A1 (phosphatidylethanolamine, n-C18:1) (periplasm), no gene assigned.
- H2O + Phosphatidylethanolamine (didodecanoyl, n-C12:0) → 1-Acyl-sn-glycero-3-phosphoethanolamine (n-C12:0) + Dodecanoate (n-C12:0) + H+ in the periplasm. Phospholipase A2 (phosphatidylethanolamine, n-C12:0) (periplasm), no gene assigned.
- 1-Acyl-sn-glycero-3-phosphoethanolamine (n-C12:0) + H2O → Dodecanoate (n-C12:0) + Sn-Glycero-3-phosphoethanolamine + H+ in the periplasm. Lysophospholipase L1 (2-acylglycerophosphoethanolamine, n-C12:0) (periplasm), no gene assigned.
- H2O + Phosphatidylethanolamine (dihexadecanoyl, n-C16:0) → 1-Acyl-sn-glycero-3-phosphoethanolamine (n-C16:0) + H+ + Hexadecanoate (n-C16:0) in the periplasm. Phospholipase A2 (phosphatidylethanolamine, n-C16:0) (periplasm), no gene assigned.
- 1-Acyl-sn-glycero-3-phosphoethanolamine (n-C16:0) + H2O → Sn-Glycero-3-phosphoethanolamine + H+ + Hexadecanoate (n-C16:0) in the periplasm. Lysophospholipase L1 (2-acylglycerophosphoethanolamine, n-C16:0) (periplasm), no gene assigned.

Subsystem: Glycerophospholipid metabolism